Benzoate degradation in Trichomonas vaginalis G3
Subsystem of Path2Models BMID000000141315, a genome-scale metabolic model of Trichomonas vaginalis G3. It holds 2 reactions and 2 genes.
The model assigns no subsystems; reactions are grouped by the KEGG pathway of their KEGG reaction, so a group may be only a fragment of its pathway. Arrows are two-way because the pipeline did not curate directions.

1. Acetyl-CoA:acetyl-CoA C-acetyltransferase, EC 2.3.1.16, 2.3.1.9
   CoA + acetoacetyl-CoA(4-) <=> 2 acetyl-CoA(4-)  (intracellular)
   Genes: TVAG_258280
   KEGG R00238

2. (S)-3-Hydroxybutanoyl-CoA:NADP+ oxidoreductase, EC 1.1.1.157, 1.1.1.35
   H(+) + acetoacetyl-CoA(4-) + NADPH <=> (S)-3-hydroxybutanoyl-CoA(4-) + NADP(+)  (intracellular)
   Genes: TVAG_333090
   KEGG R01976

Genes: TVAG_258280, TVAG_333090